Organism: Paenibacillus aquistagni. Proteins placed by automatic annotation (unreviewed entries).

Member: tRNA (guanine(46)-N(7))-methyltransferase (EC 2.1.1.33). Genes: trmB (SAMN06295960_1832, A0A1X7JY43)
  guanosine(46) in tRNA + S-adenosyl-L-methionine = N(7)-methylguanosine(46) in tRNA + S-adenosyl-L-homocysteine [RHEA:42708]

Pathway: N(7)-methylguanine-tRNA biosynthesis (trna modification) in Paenibacillus aquistagni.
